Cell cycle organisation > mitosis and meiosis > meiotic recombination > meiotic crossover > class I interference-sensitive crossover pathway > SHOC1-PTD heterodimer > endonuclease component SHOC1/ZIP2
Lotus japonicus, MapMan bin assignment (PLAZA 5.0)

Identifier: 13.3.5.5.1.4.2
Parent bin: Cell cycle organisation > mitosis and meiosis > meiotic recombination > meiotic crossover > class I interference-sensitive crossover pathway > SHOC1-PTD heterodimer

Genes assigned to this bin (1):
- Lj2g0003134
